Organism: Homo sapiens

Components:
1. LRRN2 (Leucine-rich repeat neuronal protein 2, UniProt O75325)
2. ND6 (NADH-ubiquinone oxidoreductase chain 6, UniProt P03923)
3. FGFR1 (Fibroblast growth factor receptor 1, UniProt P11362)
4. FGFR2 (Fibroblast growth factor receptor 2, UniProt P21802)
5. FGFR3 (Fibroblast growth factor receptor 3, UniProt P22607)
6. ROR1 (Inactive tyrosine-protein kinase transmembrane receptor ROR1, UniProt Q01973)
7. IGDCC3 (Immunoglobulin superfamily DCC subclass member 3, UniProt Q8IVU1)
8. JAM3 (Junctional adhesion molecule C, UniProt Q9BX67)
9. CLEC4A (C-type lectin domain family 4 member A, UniProt Q9UMR7)

hu.MAP: huMAP3_06163.1
Evidence: machine learning method evidence used in automatic assertion (ECO:0008004)

Complex: Predicted complex CLEC4A-FGFR1-FGFR2-FGFR3 and others
Complex Portal accession: CPX-21995